Organism: Sinorhizobium americanum. Proteins placed by automatic annotation (unreviewed entries).

Member: thymidylate synthase (EC 2.1.1.45). Genes: thyA (SAMCFNEI73_Ch2406, A0A1L3LNM5)
  dUMP + (6R)-5,10-methylene-5,6,7,8-tetrahydrofolate = 7,8-dihydrofolate + dTMP [RHEA:12104]

Pathway: dTTP biosynthesis (pyrimidine metabolism) in Sinorhizobium americanum.
